MapMan bin: RNA processing > pre-mRNA splicing > U2-type-intron-specific major spliceosome > U2 small nuclear ribonucleoprotein particle (snRNP) > splicing factor 3A complex
Species: Triticum turgidum
Database: MapMan bin assignment (PLAZA 5.0)
Identifier: 16.2.1.2.3
Parent bin: RNA processing > pre-mRNA splicing > U2-type-intron-specific major spliceosome > U2 small nuclear ribonucleoprotein particle (snRNP)
Child terms with annotated genes: RNA processing > pre-mRNA splicing > U2-type-intron-specific major spliceosome > U2 small nuclear ribonucleoprotein particle (snRNP) > splicing factor 3A complex > component SF3A1 (3); RNA processing > pre-mRNA splicing > U2-type-intron-specific major spliceosome > U2 small nuclear ribonucleoprotein particle (snRNP) > splicing factor 3A complex > component SF3A2 (2); RNA processing > pre-mRNA splicing > U2-type-intron-specific major spliceosome > U2 small nuclear ribonucleoprotein particle (snRNP) > splicing factor 3A complex > component SF3A3 (3)

RNA processing > pre-mRNA splicing > U2-type-intron-specific major spliceosome > U2 small nuclear ribonucleoprotein particle (snRNP) > splicing factor 3A complex > component SF3A1 (3):
TRITD3Av1G274930 TRITD3Bv1G091180 TRITD3Bv1G269990

RNA processing > pre-mRNA splicing > U2-type-intron-specific major spliceosome > U2 small nuclear ribonucleoprotein particle (snRNP) > splicing factor 3A complex > component SF3A2 (2):
TRITD4Av1G039700, TRITD4Bv1G131050

RNA processing > pre-mRNA splicing > U2-type-intron-specific major spliceosome > U2 small nuclear ribonucleoprotein particle (snRNP) > splicing factor 3A complex > component SF3A3 (3):
TRITD3Av1G176990, TRITD3Bv1G158090, TRITD7Av1G172920
